MapMan bin: Protein homeostasis > proteolysis > threonine-type peptidase activities
Species: Panicum hallii
Database: MapMan bin assignment (PLAZA 5.0)
Identifier: 19.4.4
Parent bin: Protein homeostasis > proteolysis
Child terms with annotated genes: Protein homeostasis > proteolysis > threonine-type peptidase activities > T3-class gamma-glutamyl transpeptidase (GGT) (2)

Protein homeostasis > proteolysis > threonine-type peptidase activities > T3-class gamma-glutamyl transpeptidase (GGT) (2):
Pahal.5G474800, Pahal.7G175200
